Galactose metabolism in Trypanosoma conorhini

Class: Carbohydrate metabolism. Proteins placed by automatic annotation (unreviewed entries).

Member: UDP-glucose 4-epimerase (EC 5.1.3.2). Genes: Tco025E_05485 (A0A3R7PAM3)
  UDP-alpha-D-glucose = UDP-alpha-D-galactose [RHEA:22168]
